Organism: Oryza sativa ssp. japonica
Source: MapMan bin assignment (PLAZA 5.0)

Genes assigned to this bin (1):
- LOC4341727 (probable homogentisate phytyltransferase 1, chloroplastic)

MapMan bin: Redox homeostasis > tocopherol biosynthesis > homogentisate phytyltransferase (VTE2/HPT)
Identifier: 10.6.3
Parent bin: Redox homeostasis > tocopherol biosynthesis
